One subsystem of EMBL GEMs Actinomadura mexicana DSM 44485, a genome-scale metabolic model of Actinomadura mexicana DSM 44485: 13 reactions and 7 genes.
The model file names no subsystems; reactions are grouped by the subsystem or pathway that their identifiers have in BiGG, VMH, KEGG or MetaCyc, so a group may be only a fragment of its pathway.

reaction | equation | compartment | EC | gene rule | PMID
FASm220 | 3 H+ + (S)-Methylmalonyl-CoA + 2 NADPH + Arachidic acid -> CO2 + CoA + H2O + 2 NADP+ + Methyl behenic acid | cytosol | - | WP_089312062.1 | -
FASm240 | 3 H+ + (S)-Methylmalonyl-CoA + 2 NADPH + Methyl behenic acid -> CO2 + CoA + H2O + 2 NADP+ + Dimethyl lignoceric acid | cytosol | - | WP_089312062.1 | -
FASm260 | 3 H+ + (S)-Methylmalonyl-CoA + 2 NADPH + Dimethyl lignoceric acid -> CO2 + CoA + H2O + 2 NADP+ + Tri-methyl hexacosanoate | cytosol | - | WP_089312062.1 | -
FASm280 | 3 H+ + (S)-Methylmalonyl-CoA + 2 NADPH + Tri-methyl hexacosanoate -> CO2 + CoA + H2O + 2 NADP+ + Tetra-methyl octacosanoate | cytosol | - | WP_089312062.1 | -
PDIMAS | 2 H+ + 2 Tetra-methyl octacosanoate + Phthiocerol A -> 2 H2O + Phthiocerol dimycocerosate A (Mtb) | cytosol | - | WP_089309583.1 | -
GGLUCT2 | 5 L Glutamyl L alanine -> L-Alanine + 5-Oxoproline | cytosol | - | - | -
ARACHTA | Acyl carrier protein + Arachidyl coenzyme A <-> CoA + Eicosanoyl-ACP (n-C20:0) | cytosol | - | - | -
PREPTHS | 14 H+ + 2 Malonyl-CoA + 2 (S)-Methylmalonyl-CoA + 10 NADPH + Eicosanoyl-ACP (n-C20:0) -> 2 CO2 + 4 CoA + 5 H2O + 10 NADP+ + Phthiocerol precursor bound ACP | cytosol | - | WP_089310596.1 and WP_089312061.1 and WP_089315763.1 and WP_089316017.1 | -
PREPHACPH | H2O + Phthiocerol precursor bound ACP -> Acyl carrier protein + H+ + Phthiocerol precursor | cytosol | - | WP_089312146.1 | -
PREPTTA | Acyl carrier protein + Phthiocerol precursor bound coenzyme A <-> CoA + Phthiocerol precursor bound ACP | cytosol | - | - | -
FACOALPREPH | ATP + CoA + Phthiocerol precursor -> AMP + Diphosphate + Phthiocerol precursor bound coenzyme A | cytosol | - | WP_089309583.1 | -
PHTHDLS | H+ + Phthiocerol precursor -> CO2 + Phthiodolone | cytosol | - | - | -
PHTHS | S-Adenosyl-L-methionine + NADPH + Phthiodolone -> S-Adenosyl-L-homocysteine + NADP+ + Phthiocerol A | cytosol | - | - | -

Genes: WP_089309583.1, WP_089312062.1, WP_089312146.1, WP_089310596.1, WP_089312061.1, WP_089315763.1, WP_089316017.1

Subsystem: Membrane Metabolism